One subsystem of EMBL GEMs Mycobacterium conspicuum DSM 44136, a genome-scale metabolic model of Mycobacterium conspicuum DSM 44136: 8 reactions and 7 genes.
The model file names no subsystems; reactions are grouped by the subsystem or pathway that their identifiers have in BiGG, VMH, KEGG or MetaCyc, so a group may be only a fragment of its pathway.

- Isocitrate -> Glyoxylate + Succinate in the cytosol. Isocitrate lyase (EC 4.1.3.1), encoded by WP_085235623.1.
- Acetyl-CoA + Glyoxylate + H2O -> CoA + H+ + L-Malate in the cytosol. Malate synthase (EC 2.3.3.9), encoded by WP_085231001.1.
- L-Malate + NAD+ -> CO2 + NADH + Pyruvate in the cytosol. Malic enzyme (NAD) (EC 1.1.1.39), encoded by WP_085236710.1.
- L-Malate + NADP+ -> CO2 + NADPH + Pyruvate in the cytosol. Malic enzyme (NADP) (EC 1.1.1.40), encoded by WP_085236710.1.
- H2O + Diphosphate -> H+ + 2 Phosphate in the cytosol. Inorganic diphosphatase (EC 3.6.1.1), encoded by WP_085233658.1 or WP_085235335.1.
- H2O + Inorganic triphosphate -> H+ + Phosphate + Diphosphate in the cytosol. Inorganic triphosphatase (EC 3.6.1.25), encoded by WP_085233658.1.
- CO2 + H2O + Phosphoenolpyruvate -> H+ + Oxaloacetate + Phosphate in the cytosol. Phosphoenolpyruvate carboxylase (EC 4.1.1.31), encoded by WP_085232581.1.
- ATP + Oxaloacetate -> ADP + CO2 + Phosphoenolpyruvate in the cytosol. Phosphoenolpyruvate carboxykinase (EC 4.1.1.49), encoded by WP_085235302.1.

Subsystem: Anaplerotic Reactions